Aromatic Acid Breakdown in Echinicola pacifica DSM 19836
Subsystem of EMBL GEMs Echinicola pacifica DSM 19836, a genome-scale metabolic model of Echinicola pacifica DSM 19836. It holds 3 reactions and 4 genes.
The model file names no subsystems; reactions are grouped by the subsystem or pathway that their identifiers have in BiGG, VMH, KEGG or MetaCyc, so a group may be only a fragment of its pathway.

1. HPA permease
   H+ [periplasm] + 3 Hydroxyphenylacetic acid [periplasm] => H+ [cytosol] + 3 Hydroxyphenylacetic acid [cytosol]
   Genes: WP_018473363.1

2. HPA monooxygenase, EC 1.14.14.9
   H+ + NADH + O2 + 3 Hydroxyphenylacetic acid => H2O + NAD+ + 3-4-Dihydroxyphenylacetate  (cytosol)
   Genes: WP_018475651.1 and WP_018475653.1

3. Phenylacetic acid transport via outer membrane porin
   Phenylacetic acid [extracellular space] <=> Phenylacetic acid [periplasm]
   Genes: WP_018472523.1

Genes: WP_018473363.1, WP_018475651.1, WP_018475653.1, WP_018472523.1